Biosynthesis of unsaturated fatty acids in Anabaena variabilis (strain ATCC 29413 / PCC 7937)
Subsystem of Path2Models BMID000000140898, a genome-scale metabolic model of Anabaena variabilis (strain ATCC 29413 / PCC 7937). It holds 8 reactions and 15 genes.
The model assigns no subsystems; reactions are grouped by the KEGG pathway of their KEGG reaction, so a group may be only a fragment of its pathway. Arrows are two-way because the pipeline did not curate directions.

1. R07765 (MNXR1839_i), EC 1.3.1.93
   H(+) + NADH(2-) + (2E)-Octadecenoyl-[acp] <=> Octadecanoyl-[acyl-carrier protein] + NAD(+)  (intracellular)
   Genes: Ava_3284

2. Acyl-[acyl-carrier-protein],hydrogen-donor:oxygen oxidoreductase (MNXR59480_i), EC 1.14.19.2
   Oleoyl-[acyl-carrier protein] + 2 H2O + an oxidized electron acceptor <=> Octadecanoyl-[acyl-carrier protein] + AH2 + dioxygen  (intracellular)
   Genes: Ava_2277 or Ava_4212

3. steroyl-CoA,hydrogen-donor:oxygen oxidoreductase (MNXR14994_i), EC 1.14.19.1
   2 H(+) + 2 ferrocytochrome b5 + stearoyl-CoA(4-) + dioxygen <=> 2 ferricytochrome b5 + 2 H2O + oleoyl-CoA(4-)  (intracellular)
   Genes: Ava_2277 or Ava_4212 or MetaCyc_GCY3_1710_MONOMER or MetaCyc_GCY3_2071_MONOMER or MetaCyc_GCY3_3936_MONOMER

4. R07764 (MNXR148_i), EC 4.2.1.134
   H2O + (2E)-Octadecenoyl-[acp] <=> 3-Hydroxyoctadecanoyl-[acp]  (intracellular)
   Genes: Ava_0096

5. R07763 (MNXR192_i), EC 1.1.1.100
   H(+) + 3-Oxostearoyl-[acp] + NADPH <=> 3-Hydroxyoctadecanoyl-[acp] + NADP(+)  (intracellular)
   Genes: Ava_0311 or Ava_1572 or Ava_2965 or Ava_3459 or Ava_3764

6. R07759 (MNXR60504_i), EC 1.1.1.-, 1.1.1.211, 1.1.1.330
   H(+) + 3-oxooctadecanoyl-CoA(4-) + NADPH <=> 3-hydroxyoctadecanoyl-CoA(4-) + NADP(+)  (intracellular)
   Genes: Ava_0311 or Ava_1572 or Ava_2965 or Ava_3459 or Ava_3764

7. R07762 (MNXR36453_i), EC 2.3.1.179, 2.3.1.199, 2.3.1.41
   CO(2) + 3-Oxostearoyl-[acp] + holo-[acyl-carrier protein] <=> carboxyacetyl-[acyl-carrier protein] + palmitoyl-[acyl-carrier protein]  (intracellular)
   Genes: Ava_1238 or Ava_3646

8. Palmitoyl-CoA hydrolase (MNXR1988_i), EC 3.1.2.2, 3.1.2.22
   H2O + palmitoyl-CoA <=> H(+) + palmitate + CoA  (intracellular)
   Genes: Ava_3173

Genes: Ava_3284, Ava_0096, Ava_1238, Ava_3646, Ava_0311, Ava_1572, Ava_2965, Ava_3459, Ava_3764, Ava_2277, Ava_4212, MetaCyc_GCY3_1710_MONOMER, MetaCyc_GCY3_2071_MONOMER, MetaCyc_GCY3_3936_MONOMER, Ava_3173